Caprolactam degradation - Euzebya pacifica
KEGG pathway euz00930
Organism: Euzebya pacifica (Prokaryotes > Bacteria > Actinomycetota > Euzebya)
Derived from the reference map by orthology, which does not show that the pathway is active here.
Class: Metabolism > Xenobiotics biodegradation and metabolism

Reactions:
* 5-Carboxy-2-pentenoyl-CoA => (3S)-3-Hydroxyadipyl-CoA. 5-Carboxy-2-pentenoyl-CoA + H2O <=> (3S)-3-Hydroxyadipyl-CoA (R06942, EC 4.2.1.17). Catalysed by enoyl-CoA hydratase: DVS28_a0738; 3-hydroxyacyl-CoA dehydrogenase / enoyl-CoA hydratase / 3-hydroxybutyryl-CoA epimerase: DVS28_a1536, DVS28_a4223.
* (3S)-3-Hydroxyadipyl-CoA => 3-Oxoadipyl-CoA. (3S)-3-Hydroxyadipyl-CoA + NAD+ <=> 3-Oxoadipyl-CoA + NADH + H+ (R06941, EC 1.1.1.35). Catalysed by 3-hydroxyacyl-CoA dehydrogenase / enoyl-CoA hydratase / 3-hydroxybutyryl-CoA epimerase: DVS28_a1536, DVS28_a4223.
